Target: Wdr7
Organism: Rattus norvegicus (translated from human by orthology)
Identifier: Q9ERH3
Protein name: WD repeat-containing protein 7

Regulation collected from pathway and interaction resources:
- A0A0G2JSI8 regulates transcription of Wdr7 [HTRIdb; PMID 20610535]
- E2f4 regulates transcription of Wdr7 [HOCOMOCO, HTRIdb, JASPAR, PAZAR, DoRothEA confidence C; PMID 17531812]
- Foxp3 regulates transcription of Wdr7 [HTRIdb; PMID 20554955]